Organism: Daucus carota
Source: MapMan bin assignment (PLAZA 5.0)

C-24 methyltransferase (3):
DCAR_022423, DCAR_022424, DCAR_022425

Obtusifoliol 14-alpha demethylase (1):
DCAR_022749

Delta8-delta7 isomerase (1):
DCAR_019172

C-5 desaturase (2):
DCAR_017183, DCAR_025906

Delta7 reductase (1):
DCAR_001417

Delta24 reductase (2):
DCAR_002565, DCAR_030405

Cyclopropylsterol isomerase (2):
DCAR_016405 DCAR_021614

C-22 desaturase (1):
DCAR_027922

MapMan bin: Lipid metabolism > phytosterol biosynthesis > plant sterol pathway
Identifier: 5.5.1
Parent bin: Lipid metabolism > phytosterol biosynthesis
Child terms with annotated genes: Lipid metabolism > phytosterol biosynthesis > plant sterol pathway > sterol C-24 methyltransferase (3); Lipid metabolism > phytosterol biosynthesis > plant sterol pathway > obtusifoliol 14-alpha demethylase (1); Lipid metabolism > phytosterol biosynthesis > plant sterol pathway > sterol delta8-delta7 isomerase (1); Lipid metabolism > phytosterol biosynthesis > plant sterol pathway > delta7-sterol C-5 desaturase (2); Lipid metabolism > phytosterol biosynthesis > plant sterol pathway > sterol delta7 reductase (1); Lipid metabolism > phytosterol biosynthesis > plant sterol pathway > sterol delta24 reductase (2); Lipid metabolism > phytosterol biosynthesis > plant sterol pathway > cyclopropylsterol isomerase (CPI) (2); Lipid metabolism > phytosterol biosynthesis > plant sterol pathway > sterol C-22 desaturase (1)
